# Arginine and proline metabolism - Candidatus Annandia adelgestsuga
KEGG pathway aade00330
Organism: Candidatus Annandia adelgestsuga (Prokaryotes > Bacteria > Enterobacteria > Annandia)
Genes are placed on KEGG's reference pathway by orthology. The organism may not use every step.
Only part of this genome's gene assignments is listed here.
Class: Metabolism > Amino acid metabolism

[Reactions]
  S-Adenosylmethioninamine + Putrescine => Spermidine. S-Adenosylmethioninamine + Putrescine <=> 5'-Methylthioadenosine + Spermidine (R01920, EC 2.5.1.16). Catalysed by spermidine synthase: speE (C3B56_00273).
